# Lipid metabolism > lipid degradation > fatty acid degradation > auxiliary degradation activities > dienoyl-CoA reductase

Organism: Asparagus officinalis
Source: MapMan bin assignment (PLAZA 5.0)

Genes assigned to this bin (2):
- evm.TU.AsparagusV1_08.2450.V1.1
- evm.TU.AsparagusV1_06.117.V1.1

Identifier: 5.7.3.5.3
Parent bin: Lipid metabolism > lipid degradation > fatty acid degradation > auxiliary degradation activities
